AGORA2 Eubacterium brachy ATCC 33089: Glycerophospholipid metabolism (part 1 of 2)
Organism: Eubacterium brachy ATCC 33089
158 reactions and 13 genes.

- S-Adenosyl-L-homocysteine + H2O -> Adenine + S-Ribosyl-L-homocysteine in the cytosol. S-adenosylhomocysteine nucleosidase (EC 3.2.2.9), no gene assigned.
- 14-methyl-hexa-decanoyl-ACP + CoA <-> acyl carrier protein + fa12coa,Anteiso-C17:0 CoA Anteisoheptadecanoyl-CoA in the cytosol. 14-methyl-hexa-decanoyl-ACP[acyl-carrier-protein] transferase (EC 2.3.1.180), encoded by g.209880.CDS.1187.
- 2-methylbutanoyl-CoA(4-) + acyl carrier protein <-> 2-methylbutanoyl-ACP,2-methylbutyryl-ACP + CoA in the cytosol. 2-methylbutanoyl-CoA[acyl-carrier-protein] transferase (EC 2.3.1.180), encoded by g.209880.CDS.1187.
- 12-methyl-tetra-decanoyl-ACP + CoA <-> acyl carrier protein + fa4coa,Anteiso-C15:0 CoA Anteisopentadecanoyl-CoA in the cytosol. 12-methyl-tetra-decanoyl-ACP[acyl-carrier-protein] transferase (EC 2.3.1.180), encoded by g.209880.CDS.1187.
- acyl carrier protein + isobutyryl-CoA(4-) <-> 2-methylpropionyl-ACP,isobutyryl-ACP + CoA in the cytosol. 2-methylpropionyl-CoA[acyl-carrier-protein] transferase (EC 2.3.1.180), encoded by g.209880.CDS.1187.
- 14-methyl-pentadecanoyl-ACP + CoA <-> acyl carrier protein + fa6coa,Iso-C16:0 CoA Isohexadecanoyl-CoA in the cytosol. 14-methyl-pentadecanoyl-ACP[acyl-carrier-protein] transferase (EC 2.3.1.180), encoded by g.209880.CDS.1187.
- 15-methyl-hexa-decanoyl-ACP + CoA <-> acyl carrier protein + fa11coa, Iso-C17:0 CoA Isoheptadecanoyl-CoA in the cytosol. 15-methyl-hexa-decanoyl-ACP[acyl-carrier-protein] transferase (EC 2.3.1.180), encoded by g.209880.CDS.1187.
- 13-methyl-tetra-decanoyl-ACP + CoA <-> acyl carrier protein + fa3coa,Iso-C15:0 CoA Isopentadecanoyl-CoA in the cytosol. 13-methyl-tetra-decanoyl-ACP[acyl-carrier-protein] transferase (EC 2.3.1.180), encoded by g.209880.CDS.1187.
- 12-methyl-tridecanoyl-ACP + CoA <-> acyl carrier protein + fa1coa,Iso-C14:0 CoA Isotetradecanoyl-CoA in the cytosol. 12-methyl-tridecanoyl-ACP[acyl-carrier-protein] transferase (EC 2.3.1.180), encoded by g.209880.CDS.1187.
- acyl carrier protein + Isovaleryl-CoA <-> 3-methylbutanoyl-ACP,isovaleryl-ACP + CoA in the cytosol. 3-methylbutanoyl-CoA[acyl-carrier-protein] transferase (EC 2.3.1.180), encoded by g.209880.CDS.1187.
- CoA + Palmitoyl-ACP (n-C16:0ACP) <-> acyl carrier protein + Palmitoyl-CoA (n-C16:0CoA) in the cytosol. hexadecanoyl-ACP[acyl-carrier-protein] transferase (EC 2.3.1.180), encoded by g.209880.CDS.1187.
- CoA + Octadecanoyl-ACP (n-C18:0ACP) <-> acyl carrier protein + Stearoyl-CoA (n-C18:0CoA) in the cytosol. stearyl-ACP[acyl-carrier-protein] transferase (EC 2.3.1.180), encoded by g.209880.CDS.1187.
- CoA + Myristoyl-ACP (n-C14:0ACP) <-> acyl carrier protein + Tetradecanoyl-CoA (n-C14:0CoA) in the cytosol. tetradecanoyl-ACP[acyl-carrier-protein] transferase (EC 2.3.1.180), encoded by g.209880.CDS.1187.
- 1-tetradecanoyl-sn-glycerol 3-phosphate + Tetradecanoyl-CoA (n-C14:0CoA) -> CoA + 1,2-ditetradecanoyl-sn-glycerol 3-phosphate in the cytosol. myristoyl-1-acylglycerol-3-phosphate O-acyltransferase (EC 2.3.1.51), encoded by g.209880.CDS.188.
- CTP + H+ + 1,2-ditetradecanoyl-sn-glycerol 3-phosphate -> CDP-1,2-ditetradecanoylglycerol + Diphosphate in the cytosol. CDP-diacylglycerol synthetase (n-C14:0) (EC 2.7.7.41), encoded by g.209880.CDS.942.
- CDP-1,2-ditetradecanoylglycerol + Glycerol 3-phosphate -> CMP + H+ + Phosphatidylglycerophosphate (ditetradecanoyl, n-C14:0) in the cytosol. Phosphatidylglycerol synthase (n-C14:0) (EC 2.7.8.5), encoded by g.209880.CDS.768.
- CDP-1,2-ditetradecanoylglycerol + L-serine -> CMP + H+ + phosphatidylserine (ditetradecanoyl, n-C14:0) in the cytosol. Phosphatidylserine syntase (n-C14:0) (EC 2.7.8.8), encoded by g.209880.CDS.15.
- H+ + phosphatidylserine (ditetradecanoyl, n-C14:0) -> CO2 + phosphatidylethanolamine (ditetradecanoyl, n-C14:0) in the cytosol. Phosphatidylserine decarboxylase (n-C14:0) (EC 4.1.1.65), encoded by g.209880.CDS.244.
- 1-octadecanoyl-sn-glycerol 3-phosphate + Stearoyl-CoA (n-C18:0CoA) -> CoA + 1,2-dioctadecanoyl-sn-glycerol 3-phosphate in the cytosol. stearoyl-1-acylglycerol-3-phosphate O-acyltransferase (EC 2.3.1.51), encoded by g.209880.CDS.188.
- CTP + H+ + 1,2-dioctadecanoyl-sn-glycerol 3-phosphate -> CDP-1,2-dioctadecanoylglycerol + Diphosphate in the cytosol. CDP-diacylglycerol synthetase (n-C18:0) (EC 2.7.7.41), encoded by g.209880.CDS.942.
- CDP-1,2-dioctadecanoylglycerol + Glycerol 3-phosphate -> CMP + H+ + Phosphatidylglycerophosphate (dioctadecanoyl, n-C18:0) in the cytosol. Phosphatidylglycerol synthase (n-C18:0) (EC 2.7.8.5), encoded by g.209880.CDS.768.
- H2O + Phosphatidylglycerophosphate (dioctadecanoyl, n-C18:0) -> Phosphatidylglycerol (dioctadecanoyl, n-C18:0) + phosphate in the cytosol. phosphatidylglycerol phosphate phosphatase (n-C18:0) (EC 3.1.3.27), no gene assigned.
- 2 Phosphatidylglycerol (dioctadecanoyl, n-C18:0) <-> cardiolipin (tetraoctadecanoyl, n-C18:0) + Glycerol in the cytosol. stearoyl-cardiolipin synthase (EC 2.7.8.-), encoded by g.209880.CDS.484.
- 2 Phosphatidylglycerol (ditetradecanoyl, n-C14:0) <-> cardiolipin (tetratetradecanoyl, n-C14:0) + Glycerol in the cytosol. myristoyl-cardiolipin synthase (EC 2.7.8.-), encoded by g.209880.CDS.484.
- 2 Phosphatidylglycerol (dihexadecanoyl, n-C16:0) <-> cardiolipin (tetrahexadecanoyl, n-C16:0) + Glycerol in the cytosol. palmitoyl-cardiolipin synthase (EC 2.7.8.-), encoded by g.209880.CDS.484.
- 2 Phosphatidylglycerol (12-methyl-tetradecanoyl, anteiso-C15) <-> cardiolipin (12-methyl-tetradecanoyl, anteiso-C15) + Glycerol in the cytosol. anteisopentadecanoyl-cardiolipin synthase (EC 2.7.8.-), encoded by g.209880.CDS.484.
- 2 Phosphatidylglycerol (14-methyl-hexadecanoyl, anteiso-C17) <-> cardiolipin (14-methyl-hexadecanoyl, anteiso-C17) + Glycerol in the cytosol. anteisoheptadecanoyl-cardiolipin synthase (EC 2.7.8.-), encoded by g.209880.CDS.484.
- 2 Phosphatidylglycerol (12-methyltridecanoyl, iso-C14) <-> cardiolipin (12-methyl-tridecanoyl, iso-C14) + Glycerol in the cytosol. isotetradecanoyl-cardiolipin synthase (EC 2.7.8.-), encoded by g.209880.CDS.484.
- 2 Phosphatidylglycerol (13-methyltetradecanoyl, iso-C15) <-> cardiolipin (13-methyl-tetradecanoyl, iso-C15) + Glycerol in the cytosol. isopentadecanoyl-cardiolipin synthase (EC 2.7.8.-), encoded by g.209880.CDS.484.
- 2 Phosphatidylglycerol (14-methylpentadecanoyl, iso-C16) <-> cardiolipin (14-methyl-pentadecanoyl, iso-C16) + Glycerol in the cytosol. isohexadecanoyl-cardiolipin synthase (EC 2.7.8.-), encoded by g.209880.CDS.484.
- 2 Phosphatidylglycerol (15-methyl-hexadecanoyl, iso-C17) <-> cardiolipin (15-methyl-hexadecanoyl, iso-C17) + Glycerol in the cytosol. isoheptadecanoyl-cardiolipin synthase (EC 2.7.8.-), encoded by g.209880.CDS.484.
- ATP + Glycerol -> ADP + Glycerol 3-phosphate + H+ in the cytosol. Glycerol Kinase (EC 2.7.1.30), encoded by g.209880.CDS.249.
- Dodecanoyl-ACP (n-C12:0ACP) + Glycerol 3-phosphate -> 1-acyl-sn-glycerol 3-phosphate(2-) + acyl carrier protein in the cytosol. glycerol-3-phosphate acyltransferase (C12:0) (EC 2.3.1.15), encoded by g.209880.CDS.1323 and g.209880.CDS.1437.
- 1-acyl-sn-glycerol 3-phosphate(2-) + Dodecanoyl-ACP (n-C12:0ACP) -> acyl carrier protein + 1,2-didodecanoyl-sn-glycerol 3-phosphate in the cytosol. 1-tetradecanoyl-sn-glycerol 3-phosphate O-acyltransferase (n-C12:0) (EC 2.3.1.51), encoded by g.209880.CDS.188.
- CTP + H+ + 1,2-didodecanoyl-sn-glycerol 3-phosphate -> CDP-1,2-didodecanoylglycerol + Diphosphate in the cytosol. CDP-diacylglycerol synthetase (n-C12:0) (EC 2.7.7.41), encoded by g.209880.CDS.942.
- CDP-1,2-didodecanoylglycerol + Glycerol 3-phosphate -> CMP + H+ + Phosphatidylglycerophosphate (didodecanoyl, n-C12:0) in the cytosol. Phosphatidylglycerol synthase (n-C12:0) (EC 2.7.8.5), encoded by g.209880.CDS.768.
- CDP-1,2-didodecanoylglycerol + L-serine -> CMP + H+ + phosphatidylserine (didodecanoyl, n-C12:0) in the cytosol. Phosphatidylserine syntase (n-C12:0) (EC 2.7.8.8), encoded by g.209880.CDS.15.
- H+ + phosphatidylserine (didodecanoyl, n-C12:0) -> CO2 + phosphatidylethanolamine (didodecanoyl, n-C12:0) in the cytosol. Phosphatidylserine decarboxylase (n-C12:0) (EC 4.1.1.65), encoded by g.209880.CDS.244.
- 1-acyl-sn-glycerol 3-phosphate(2-) + H2O -> laurate + Glycerol 3-phosphate + H+ in the cytosol. Lysophospholipase L1 (2-acylglycerophosphotidate, n-C12:0) (EC 3.1.1.5), encoded by g.209880.CDS.1098.
- Glycerol 3-phosphate + Myristoyl-ACP (n-C14:0ACP) -> 1-tetradecanoyl-sn-glycerol 3-phosphate + acyl carrier protein in the cytosol. glycerol-3-phosphate acyltransferase (C14:0) (EC 2.3.1.15), encoded by g.209880.CDS.1323 and g.209880.CDS.1437.
- 1-tetradecanoyl-sn-glycerol 3-phosphate + Myristoyl-ACP (n-C14:0ACP) -> acyl carrier protein + 1,2-ditetradecanoyl-sn-glycerol 3-phosphate in the cytosol. 1-tetradecanoyl-sn-glycerol 3-phosphate O-acyltransferase (n-C14:0) (EC 2.3.1.51), encoded by g.209880.CDS.188.
- 1-tetradecanoyl-sn-glycerol 3-phosphate + H2O -> Glycerol 3-phosphate + H+ + tetradecanoate (n-C14:0) in the cytosol. Lysophospholipase L1 (2-acylglycerophosphotidate, n-C14:0) (EC 3.1.1.5), encoded by g.209880.CDS.1098.
- Glycerol 3-phosphate + cis-tetradec-7-enoyl-[acyl-carrier protein] (n-C14:1) -> 1-tetradec-7-enoyl-sn-glycerol 3-phosphate + acyl carrier protein in the cytosol. glycerol-3-phosphate acyltransferase (C14:1) (EC 2.3.1.15), encoded by g.209880.CDS.1437 and g.209880.CDS.1323.
- 1-tetradec-7-enoyl-sn-glycerol 3-phosphate + cis-tetradec-7-enoyl-[acyl-carrier protein] (n-C14:1) -> acyl carrier protein + 1,2-ditetradec-7-enoyl-sn-glycerol 3-phosphate in the cytosol. 1-tetradec-7-enoyl-sn-glycerol 3-phosphate O-acyltransferase (n-C14:1) (EC 2.3.1.51), encoded by g.209880.CDS.188.
- CTP + H+ + 1,2-ditetradec-7-enoyl-sn-glycerol 3-phosphate -> CDP-1,2-ditetradec-7-enoylglycerol + Diphosphate in the cytosol. CDP-diacylglycerol synthetase (n-C14:1) (EC 2.7.7.41), encoded by g.209880.CDS.942.
- CDP-1,2-ditetradec-7-enoylglycerol + Glycerol 3-phosphate -> CMP + H+ + Phosphatidylglycerophosphate (ditetradec-7-enoyl, n-C14:1) in the cytosol. Phosphatidylglycerol synthase (n-C14:1) (EC 2.7.8.5), encoded by g.209880.CDS.768.
- CDP-1,2-ditetradec-7-enoylglycerol + L-serine -> CMP + H+ + phosphatidylserine (ditetradec-7-enoyl, n-C14:1) in the cytosol. Phosphatidylserine syntase (n-C14:1) (EC 2.7.8.8), encoded by g.209880.CDS.15.
- H+ + phosphatidylserine (ditetradec-7-enoyl, n-C14:1) -> CO2 + phosphatidylethanolamine (ditetradec-7-enoyl, n-C14:1) in the cytosol. Phosphatidylserine decarboxylase (n-C14:1) (EC 4.1.1.65), encoded by g.209880.CDS.244.
- 1-tetradec-7-enoyl-sn-glycerol 3-phosphate + H2O -> Glycerol 3-phosphate + H+ + tetradecenoate (n-C14:1) in the cytosol. Lysophospholipase L1 (2-acylglycerophosphotidate, n-C14:1) (EC 3.1.1.5), encoded by g.209880.CDS.1098.
- Glycerol 3-phosphate + Palmitoyl-ACP (n-C16:0ACP) -> 1-hexadecanoyl-sn-glycerol 3-phosphate + acyl carrier protein in the cytosol. glycerol-3-phosphate acyltransferase (C16:0) (EC 2.3.1.15), encoded by g.209880.CDS.1323 and g.209880.CDS.1437.
- 1-hexadecanoyl-sn-glycerol 3-phosphate + Palmitoyl-CoA (n-C16:0CoA) -> CoA + 1,2-dihexadecanoyl-sn-glycerol 3-phosphate in the cytosol. palmitoyl-1-acylglycerol-3-phosphate O-acyltransferase (EC 2.3.1.51), encoded by g.209880.CDS.188.
- CTP + H+ + 1,2-dihexadecanoyl-sn-glycerol 3-phosphate -> CDP-1,2-dihexadecanoylglycerol + Diphosphate in the cytosol. CDP-diacylglycerol synthetase (n-C16:0) (EC 2.7.7.41), encoded by g.209880.CDS.942.
- CDP-1,2-dihexadecanoylglycerol + Glycerol 3-phosphate -> CMP + H+ + Phosphatidylglycerophosphate (dihexadecanoyl, n-C16:0) in the cytosol. Phosphatidylglycerol synthase (n-C16:0) (EC 2.7.8.5), encoded by g.209880.CDS.768.
- CDP-1,2-dihexadecanoylglycerol + L-serine -> CMP + H+ + phosphatidylserine (dihexadecanoyl, n-C16:0) in the cytosol. Phosphatidylserine syntase (n-C16:0) (EC 2.7.8.8), encoded by g.209880.CDS.15.
- H+ + phosphatidylserine (dihexadecanoyl, n-C16:0) -> CO2 + phosphatidylethanolamine (dihexadecanoyl, n-C16:0) in the cytosol. Phosphatidylserine decarboxylase (n-C16:0) (EC 4.1.1.65), encoded by g.209880.CDS.244.
- 1-hexadecanoyl-sn-glycerol 3-phosphate + Palmitoyl-ACP (n-C16:0ACP) -> acyl carrier protein + 1,2-dihexadecanoyl-sn-glycerol 3-phosphate in the cytosol. 1-hexadecanoyl-sn-glycerol 3-phosphate O-acyltransferase (n-C16:0) (EC 2.3.1.51), encoded by g.209880.CDS.188.
- 1-hexadecanoyl-sn-glycerol 3-phosphate + H2O -> Glycerol 3-phosphate + H+ + Hexadecanoate (n-C16:0) in the cytosol. Lysophospholipase L1 (2-acylglycerophosphotidate, n-C16:0) (EC 3.1.1.5), encoded by g.209880.CDS.1098.
- Glycerol 3-phosphate + cis-hexadec-9-enoyl-[acyl-carrier protein] (n-C16:1) -> 1-hexadec-9-enoyl-sn-glycerol 3-phosphate + acyl carrier protein in the cytosol. glycerol-3-phosphate acyltransferase (C16:1) (EC 2.3.1.15), encoded by g.209880.CDS.1323 and g.209880.CDS.1437.
- 1-hexadec-9-enoyl-sn-glycerol 3-phosphate + cis-hexadec-9-enoyl-[acyl-carrier protein] (n-C16:1) -> acyl carrier protein + 1,2-dihexadec-9-enoyl-sn-glycerol 3-phosphate in the cytosol. 1-hexadec-7-enoyl-sn-glycerol 3-phosphate O-acyltransferase (n-C16:1) (EC 2.3.1.51), encoded by g.209880.CDS.188.
- CTP + H+ + 1,2-dihexadec-9-enoyl-sn-glycerol 3-phosphate -> CDP-1,2-dihexadec-9-enoylglycerol + Diphosphate in the cytosol. CDP-diacylglycerol synthetase (n-C16:1) (EC 2.7.7.41), encoded by g.209880.CDS.942.
- CDP-1,2-dihexadec-9-enoylglycerol + Glycerol 3-phosphate -> CMP + H+ + Phosphatidylglycerophosphate (dihexadec-9-enoyl, n-C16:1) in the cytosol. Phosphatidylglycerol synthase (n-C16:1) (EC 2.7.8.5), encoded by g.209880.CDS.768.
- CDP-1,2-dihexadec-9-enoylglycerol + L-serine -> CMP + H+ + phosphatidylserine (dihexadec-9-enoyl, n-C16:1) in the cytosol. Phosphatidylserine syntase (n-C16:1) (EC 2.7.8.8), encoded by g.209880.CDS.15.
- H+ + phosphatidylserine (dihexadec-9-enoyl, n-C16:1) -> CO2 + phosphatidylethanolamine (dihexadec-9enoyl, n-C16:1) in the cytosol. Phosphatidylserine decarboxylase (n-C16:1) (EC 4.1.1.65), encoded by g.209880.CDS.244.
- 1-hexadec-9-enoyl-sn-glycerol 3-phosphate + H2O -> Glycerol 3-phosphate + H+ + Hexadecenoate (n-C16:1) in the cytosol. Lysophospholipase L1 (2-acylglycerophosphotidate, n-C16:1) (EC 3.1.1.5), encoded by g.209880.CDS.1098.
- Glycerol 3-phosphate + Octadecanoyl-ACP (n-C18:0ACP) -> 1-octadecanoyl-sn-glycerol 3-phosphate + acyl carrier protein in the cytosol. glycerol-3-phosphate acyltransferase (C18:0) (EC 2.3.1.15), encoded by g.209880.CDS.1323 and g.209880.CDS.1437.
- 1-octadecanoyl-sn-glycerol 3-phosphate + Octadecanoyl-ACP (n-C18:0ACP) -> acyl carrier protein + 1,2-dioctadecanoyl-sn-glycerol 3-phosphate in the cytosol. 1-octadecanoyl-sn-glycerol 3-phosphate O-acyltransferase (n-C18:0) (EC 2.3.1.51), encoded by g.209880.CDS.188.
- H2O + 1,2-dioctadecanoyl-sn-glycerol 3-phosphate -> 1,2-Diacyl-sn-glycerol (dioctadecanoyl, n-C18:0) + phosphate in the cytosol. Phosphatidate phosphatase (n-C18:0) (EC 3.1.3.4), no gene assigned.
- 1-octadecanoyl-sn-glycerol 3-phosphate + H2O -> Glycerol 3-phosphate + H+ + octadecanoate (n-C18:0) in the cytosol. Lysophospholipase L1 (2-acylglycerophosphotidate, n-C18:0) (EC 3.1.1.5), encoded by g.209880.CDS.1098.
- Glycerol 3-phosphate + cis-octadec-11-enoyl-[acyl-carrier protein] (n-C18:1) -> 1-octadec-11-enoyl-sn-glycerol 3-phosphate + acyl carrier protein in the cytosol. glycerol-3-phosphate acyltransferase (C18:1) (EC 2.3.1.15), encoded by g.209880.CDS.1437 and g.209880.CDS.1323.
- 1-octadec-11-enoyl-sn-glycerol 3-phosphate + cis-octadec-11-enoyl-[acyl-carrier protein] (n-C18:1) -> acyl carrier protein + 1,2-dioctadec-11-enoyl-sn-glycerol 3-phosphate in the cytosol. 1-octadec-7-enoyl-sn-glycerol 3-phosphate O-acyltransferase (n-C18:1) (EC 2.3.1.51), encoded by g.209880.CDS.188.
- CTP + H+ + 1,2-dioctadec-11-enoyl-sn-glycerol 3-phosphate -> CDP-1,2-dioctadec-11-enoylglycerol + Diphosphate in the cytosol. CDP-diacylglycerol synthetase (n-C18:1) (EC 2.7.7.41), encoded by g.209880.CDS.942.
- CDP-1,2-dioctadec-11-enoylglycerol + Glycerol 3-phosphate -> CMP + H+ + Phosphatidylglycerophosphate (dioctadec-11-enoyl, n-C18:1) in the cytosol. Phosphatidylglycerol synthase (n-C18:1) (EC 2.7.8.5), encoded by g.209880.CDS.768.
- CDP-1,2-dioctadec-11-enoylglycerol + L-serine -> CMP + H+ + phosphatidylserine (dioctadec-11-enoyl, n-C18:1) in the cytosol. Phosphatidylserine syntase (n-C18:1) (EC 2.7.8.8), encoded by g.209880.CDS.15.
- H+ + phosphatidylserine (dioctadec-11-enoyl, n-C18:1) -> CO2 + phosphatidylethanolamine (dioctadec-11-enoyl, n-C18:1) in the cytosol. Phosphatidylserine decarboxylase (n-C18:1) (EC 4.1.1.65), encoded by g.209880.CDS.244.
- 1-octadec-11-enoyl-sn-glycerol 3-phosphate + H2O -> Glycerol 3-phosphate + H+ + octadecenoate (n-C18:1) in the cytosol. Lysophospholipase L1 (2-acylglycerophosphotidate, n-C18:1) (EC 3.1.1.5), encoded by g.209880.CDS.1098.
- fa4coa,Anteiso-C15:0 CoA Anteisopentadecanoyl-CoA + Glycerol 3-phosphate + H+ -> 1-anteisopentadecanoyl-sn-glycerol 3-phosphate (12-methyl-tetradecanoyl, anteiso-C15) + CoA in the cytosol. anteisopentadecanoyl-glycerol-3-phosphate O-acyltransferase (EC 2.3.1.15), encoded by g.209880.CDS.1437 and g.209880.CDS.1323.
- 1-anteisopentadecanoyl-sn-glycerol 3-phosphate (12-methyl-tetradecanoyl, anteiso-C15) + fa4coa,Anteiso-C15:0 CoA Anteisopentadecanoyl-CoA -> CoA + H+ + 1,2-dianteisopentadecanoyl-sn-glycerol 3-phosphate (12-methyl-tetradecanoyl, anteiso-C15) in the cytosol. anteisopentadecanoyl-1-acylglycerol-3-phosphate O-acyltransferase (EC 2.3.1.51), encoded by g.209880.CDS.188.
- CTP + H+ + 1,2-dianteisopentadecanoyl-sn-glycerol 3-phosphate (12-methyl-tetradecanoyl, anteiso-C15) -> CDP-1,2-dianteisopentadecanoylglycerol (12-methyl-tetradecanoyl, anteiso-C15) + Diphosphate in the cytosol. anteisopentadecanoyl-phosphatidate cytidylyltransferase (EC 2.7.7.41), encoded by g.209880.CDS.942.
- CDP-1,2-dianteisopentadecanoylglycerol (12-methyl-tetradecanoyl, anteiso-C15) + Glycerol 3-phosphate -> CMP + H+ + Phosphatidylglycerophosphate (12-methyl-tetradecanoyl, anteiso-C15) in the cytosol. anteisopentadecanoyl-CDPdiacylglycerolsn-glycerol-3-phosphate 3-phosphatidyltransferase (EC 2.7.8.5), encoded by g.209880.CDS.768.
- CDP-1,2-dianteisopentadecanoylglycerol (12-methyl-tetradecanoyl, anteiso-C15) + L-serine -> CMP + H+ + Phosphatidylserine (12-methyl-tetradecanoyl, anteiso-C15) in the cytosol. anteisopentadecanoyl-CDPdiacylglycerol-serine O-phosphatidyltransferase (EC 2.7.8.8), encoded by g.209880.CDS.15.
- H+ + Phosphatidylserine (12-methyl-tetradecanoyl, anteiso-C15) -> CO2 + Phosphatidylethanolamine (12-methyl-tetradecanoyl, anteiso-C15) in the cytosol. anteisopentadecanoyl-phosphatidylserine decarboxylase (EC 4.1.1.65), encoded by g.209880.CDS.244.
- fa12coa,Anteiso-C17:0 CoA Anteisoheptadecanoyl-CoA + Glycerol 3-phosphate -> 1-anteisoheptadecanoyl-sn-glycerol 3-phosphate (14-methyl-hexadecanoyl, anteiso-C17) + CoA in the cytosol. anteisoheptadecanoyl-glycerol-3-phosphate O-acyltransferase (EC 2.3.1.15), encoded by g.209880.CDS.1323 and g.209880.CDS.1437.
- 1-anteisoheptadecanoyl-sn-glycerol 3-phosphate (14-methyl-hexadecanoyl, anteiso-C17) + fa12coa,Anteiso-C17:0 CoA Anteisoheptadecanoyl-CoA -> CoA + 1,2-dianteisoheptadecanoyl-sn-glycerol 3-phosphate (14-methyl-hexadecanoyl, anteiso-C17) in the cytosol. anteisoheptadecanoyl-1-acylglycerol-3-phosphate O-acyltransferase (EC 2.3.1.51), encoded by g.209880.CDS.188.